Glycerol degradation via glycerol kinase pathway in Gordonibacter massiliensis (ex Traore et al. 2017)

Class: Polyol metabolism. Proteins placed by automatic annotation (unreviewed entries).

Sub-pathway: sn-glycerol 3-phosphate from glycerol
Step 1 of 1: glycerol kinase (EC 2.7.1.30). Genes: glpK (H7313_06345, A0A842JB63)
  glycerol + ATP = sn-glycerol 3-phosphate + ADP + H(+) [RHEA:21644]
